Pathway: Homologous recombination - Roseburia rectibacter
KEGG pathway rrk03440
Organism: Roseburia rectibacter (Prokaryotes > Bacteria > Clostridia > Roseburia)
Derived from the reference map by orthology, which does not show that the pathway is active here.
Class: Genetic Information Processing > Replication and repair

Homologous recombination (HR) is essential for the accurate repair of DNA double-strand breaks (DSBs), potentially lethal lesions. HR takes place in the late S-G2 phase of the cell cycle and involves the generation of a single-stranded region of DNA, followed by strand invasion, formation of a Holliday junction, DNA synthesis using the intact strand as a template, branch migration and resolution. It is investigated that RecA/Rad51 family proteins play a central role. The breast cancer susceptibility protein Brca2 and the RecQ helicase BLM (Bloom syndrome mutated) are tumor suppressors that maintain genome integrity, at least in part, through HR.

Genes
recJ (H8S51_014035): single-stranded-DNA-specific exonuclease RecJ [K07462; EC 3.1.-.-]
H8S51_001060: single-stranded DNA-binding protein [K03111]
recF (H8S51_000610): DNA replication/repair protein RecF [K03629]
recO (H8S51_012775): DNA repair protein RecO [K03584]
recR (H8S51_017945): recombination mediator RecR [K06187]
recA (H8S51_011390): recombinase RecA [K03553]
polA (H8S51_006065): DNA polymerase I [K02335; EC 2.7.7.7]
ruvA (H8S51_010655): Holliday junction branch migration protein RuvA [K03550]
ruvB (H8S51_010650): Holliday junction branch migration DNA helicase RuvB [K03551; EC 5.6.2.4]
H8S51_007555: putative DNA binding domain-containing protein [K03655; EC 5.6.2.4]
H8S51_007565: putative DNA binding domain-containing protein [K03655; EC 5.6.2.4]
recG (H8S51_010480): ATP-dependent DNA helicase RecG [K03655; EC 5.6.2.4]
H8S51_016035: putative DNA binding domain-containing protein [K03655; EC 5.6.2.4]
H8S51_002140: putative DNA binding domain-containing protein [K03655; EC 5.6.2.4]
H8S51_015815: ATP-dependent RecD-like DNA helicase [K03581; EC 3.1.11.5]
H8S51_013850: DNA polymerase III subunit alpha [K02337; EC 2.7.7.7]
H8S51_009405: PolC-type DNA polymerase III [K03763; EC 2.7.7.7]
dnaN (H8S51_000620): DNA polymerase III subunit beta [K02338; EC 2.7.7.7]
dnaX (H8S51_000015): DNA polymerase III subunit gamma/tau [K02343; EC 2.7.7.7]
holA (H8S51_012295): DNA polymerase III subunit delta [K02340; EC 2.7.7.7]
H8S51_000880: DNA polymerase III subunit [K02341; EC 2.7.7.7]
H8S51_018050: topoisomerase DNA-binding C4 zinc finger domain-containing protein [K02342; EC 2.7.7.7]
priA (H8S51_007215): primosomal protein N' [K04066; EC 5.6.2.4]
